Glycerophospholipid metabolism in Streptomyces melanosporofaciens

Class: Membrane lipid metabolism. Proteins placed by automatic annotation (unreviewed entries).

Member: glycerol-3-phosphate dehydrogenase [NAD(P)(+)] (EC 1.1.1.94); glycerol-3-phosphate dehydrogenase (NAD(+)) (EC 1.1.1.8). Genes: gpsA (SAMN04490356_5025, A0A1H4UCK7)
  sn-glycerol 3-phosphate + NAD(+) = dihydroxyacetone phosphate + NADH + H(+) [RHEA:11092]
  sn-glycerol 3-phosphate + NADP(+) = dihydroxyacetone phosphate + NADPH + H(+) [RHEA:11096]
